# Cell wall organisation > lignin > monolignol conjugation and polymerization > p-coumaroyl-CoA:monolignol transferase (PMT)

Organism: Dioscorea dumetorum
Source: MapMan bin assignment (PLAZA 5.0)

Genes assigned to this bin (3):
- DDU526G0067
- DDU526G0086
- DDU526G0174

Identifier: 21.6.2.1
Parent bin: Cell wall organisation > lignin > monolignol conjugation and polymerization
